A KEGG organism pathway
Organism: Hafnia paralvei (Prokaryotes > Bacteria > Enterobacteria > Hafnia)
Projected from a reference pathway through KEGG orthologs, so not all of it need apply to this organism.
Only part of this genome's gene assignments is listed here.

## Reaction sequence 1
Step 1: L-Aspartate => 4-Phospho-L-aspartate. ATP + L-Aspartate <=> ADP + 4-Phospho-L-aspartate (R00480, EC 2.7.2.4). Catalysed by aspartate kinase: AL518_03085; bifunctional aspartokinase / homoserine dehydrogenase 1: AL518_07995; bifunctional aspartokinase / homoserine dehydrogenase 2: metL (AL518_05260).
Step 2: 4-Phospho-L-aspartate => L-Aspartate 4-semialdehyde. L-Aspartate 4-semialdehyde + Orthophosphate + NADP+ <=> 4-Phospho-L-aspartate + NADPH + H+ (R02291, EC 1.2.1.11). Catalysed by aspartate-semialdehyde dehydrogenase: asd (AL518_05815).
Step 3: L-Aspartate 4-semialdehyde => (2S,4S)-4-Hydroxy-2,3,4,5-tetrahydrodipicolinate. L-Aspartate 4-semialdehyde + Pyruvate <=> (2S,4S)-4-Hydroxy-2,3,4,5-tetrahydrodipicolinate + H2O (R10147, EC 4.3.3.7). Catalysed by 4-hydroxy-tetrahydrodipicolinate synthase: AL518_10810.
Step 4: (2S,4S)-4-Hydroxy-2,3,4,5-tetrahydrodipicolinate => 2,3,4,5-Tetrahydrodipicolinate. 2,3,4,5-Tetrahydrodipicolinate + NAD+ + H2O <=> (2S,4S)-4-Hydroxy-2,3,4,5-tetrahydrodipicolinate + NADH + H+ (R04198, EC 1.17.1.8). Catalysed by 4-hydroxy-tetrahydrodipicolinate reductase: AL518_08165. Alternatively: 2,3,4,5-Tetrahydrodipicolinate + NADP+ + H2O <=> (2S,4S)-4-Hydroxy-2,3,4,5-tetrahydrodipicolinate + NADPH + H+ (R04199, EC 1.17.1.8). Catalysed by 4-hydroxy-tetrahydrodipicolinate reductase: AL518_08165.
Step 5: 2,3,4,5-Tetrahydrodipicolinate => N-Succinyl-2-L-amino-6-oxoheptanedioate. Succinyl-CoA + 2,3,4,5-Tetrahydrodipicolinate + H2O <=> CoA + N-Succinyl-2-L-amino-6-oxoheptanedioate (R04365, EC 2.3.1.117). Catalysed by 2,3,4,5-tetrahydropyridine-2,6-dicarboxylate N-succinyltransferase: dapD (AL518_08930).
Step 6: N-Succinyl-2-L-amino-6-oxoheptanedioate <=> N-Succinyl-LL-2,6-diaminoheptanedioate. N-Succinyl-LL-2,6-diaminoheptanedioate + 2-Oxoglutarate <=> N-Succinyl-2-L-amino-6-oxoheptanedioate + L-Glutamate (R04475, EC 2.6.1.17). Catalysed by acetylornithine/N-succinyldiaminopimelate aminotransferase: AL518_06090.
Step 7: N-Succinyl-LL-2,6-diaminoheptanedioate => LL-2,6-Diaminoheptanedioate. N-Succinyl-LL-2,6-diaminoheptanedioate + H2O <=> Succinate + LL-2,6-Diaminoheptanedioate (R02734, EC 3.5.1.18). Catalysed by succinyl-diaminopimelate desuccinylase: AL518_10855.
Step 8: LL-2,6-Diaminoheptanedioate <=> meso-2,6-Diaminoheptanedioate (R02735, EC 5.1.1.7). Catalysed by diaminopimelate epimerase: AL518_03785.
Step 9: meso-2,6-Diaminoheptanedioate => L-Lysine. meso-2,6-Diaminoheptanedioate <=> L-Lysine + CO2 (R00451, EC 4.1.1.20). Catalysed by diaminopimelate decarboxylase: AL518_00960.

## Further reactions
- meso-2,6-Diaminoheptanedioate => UDP-N-acetylmuramoyl-L-alanyl-gamma-D-glutamyl-meso-2,6-diaminopimelate. ATP + UDP-N-acetylmuramoyl-L-alanyl-D-glutamate + meso-2,6-Diaminoheptanedioate <=> ADP + Orthophosphate + UDP-N-acetylmuramoyl-L-alanyl-gamma-D-glutamyl-meso-2,6-diaminopimelate (R02788, EC 6.3.2.13). Catalysed by UDP-N-acetylmuramoyl-L-alanyl-D-glutamate--2,6-diaminopimelate ligase: AL518_08460.
- UDP-N-acetylmuramoyl-L-alanyl-gamma-D-glutamyl-meso-2,6-diaminopimelate => UDP-N-acetylmuramoyl-L-alanyl-D-glutamyl-6-carboxy-L-lysyl-D-alanyl-D-alanine. ATP + UDP-N-acetylmuramoyl-L-alanyl-gamma-D-glutamyl-meso-2,6-diaminopimelate + D-Alanyl-D-alanine <=> ADP + Orthophosphate + UDP-N-acetylmuramoyl-L-alanyl-D-glutamyl-6-carboxy-L-lysyl-D-alanyl-D-alanine (R04617, EC 6.3.2.10). Catalysed by UDP-N-acetylmuramoyl-tripeptide--D-alanyl-D-alanine ligase: AL518_08465.
- L-Homoserine <=> L-Aspartate 4-semialdehyde. L-Homoserine + NAD+ <=> L-Aspartate 4-semialdehyde + NADH + H+ (R01773, EC 1.1.1.3). Catalysed by bifunctional aspartokinase / homoserine dehydrogenase 1: AL518_07995; bifunctional aspartokinase / homoserine dehydrogenase 2: metL.
- L-Homoserine <=> L-Aspartate 4-semialdehyde. L-Homoserine + NADP+ <=> L-Aspartate 4-semialdehyde + NADPH + H+ (R01775, EC 1.1.1.3). Catalysed by bifunctional aspartokinase / homoserine dehydrogenase 1: AL518_07995; bifunctional aspartokinase / homoserine dehydrogenase 2: metL.

Name of this pathway: Lysine biosynthesis - Hafnia paralvei
KEGG pathway hpar00300
Class: Metabolism > Amino acid metabolism

## Modules complete in this genome
- Lysine biosynthesis, succinyl-DAP pathway, aspartate => lysine (M00016)
